EMBL GEMs Halomonas subglaciescola ACAM 12, a genome-scale metabolic model of Halomonas subglaciescola ACAM 12: subsystems with one or two reactions
The model file names no subsystems; reactions are grouped by the subsystem or pathway that their identifiers have in BiGG, VMH, KEGG or MetaCyc, so a group may be only a fragment of its pathway.

1. HPA permease
   H+ [periplasm] + 3 Hydroxyphenylacetic acid [periplasm] => H+ [cytosol] + 3 Hydroxyphenylacetic acid [cytosol]
   Genes: WP_079552985.1
2. HPA monooxygenase, EC 1.14.14.9
   H+ + NADH + O2 + 3 Hydroxyphenylacetic acid => H2O + NAD+ + 3-4-Dihydroxyphenylacetate  (cytosol)
   Genes: WP_079552713.1 and WP_079553055.1
Subsystem: Aromatic Acid Breakdown

1. 3-oxoadipyl-CoA thiolase, EC 2.3.1.174
   CoA + 3-Oxoadipyl-CoA => Acetyl-CoA + Succinyl-CoA  (cytosol)
   Genes: WP_079552533.1
Subsystem: Benzoate degradation

1. Phosphoacetylglucosamine mutase, EC 5.4.2.3
   N-Acetyl-D-glucosamine 6-phosphate <=> N-Acetyl-D-glucosamine 1-phosphate  (cytosol)
Subsystem: Aminosugars metabolism

1. Acetolactate decarboxylase, EC 4.1.1.5
   (S)-2-Acetolactate + H+ => CO2 + R Acetoin  (cytosol)
Subsystem: Carbohydrate Metabolism

1. Acyl-CoA dehydrogenase (hexanoyl-CoA), EC 1.3.1.44
   H+ + Trans-Hex-2-enoyl-CoA + NADH => Hexanoyl-CoA (n-C6:0CoA) + NAD+  (cytosol)
   Genes: WP_079550414.1
2. Fatty acid  CoA ligase  tetradecanoate
   ATP + CoA + Tetradecanoate (n-C14:0) => AMP + Diphosphate + Tetradecanoyl-CoA (n-C14:0CoA)  (cytosol)
   Genes: WP_079550450.1
Subsystem: Fatty Acid Degradation

1. Acyl Carrier Protein Synthase, EC 3.6.1.-
   CoA + H2O => 2 H+ + Pantetheine 4'-phosphate + Adenosine 3',5'-bisphosphate  (cytosol)
   Genes: WP_079554351.1
2. Phosphopantothenate-cysteine ligase, EC 6.3.2.5
   D-4'-Phosphopantothenate + CTP + L-Cysteine => N-((R)-4-Phosphopantothenoyl)-L-cysteine + CDP + H+ + Phosphate  (cytosol)
   Genes: WP_079552304.1
Subsystem: Vitamins and Cofactor Biosynthesis

1. Phosphoribosylaminoimidazole carboxylase, EC 4.1.1.21
   5-amino-1-(5-phospho-D-ribosyl)imidazole + CO2 <=> 5-amino-1-(5-phospho-D-ribosyl)imidazole-4-carboxylate + H+  (cytosol)
   Genes: WP_079551803.1 and WP_079554916.1
Subsystem: IMP Biosynthesis

1. Pyruvate dehydrogenase (dihydrolipoamide dehydrogenase) reversible, EC 1.8.1.4
   NAD+ + Dihydrolipoamide => H+ + NADH + Lipoamide  (cytosol)
   Genes: WP_079552227.1 or WP_079554402.1
2. Oxoglutarate dehydrogenase (lipoamide), EC 1.2.4.2
   2-Oxoglutarate + H+ + Lipoamide <=> CO2 + S Succinyldihydrolipoamide  (cytosol)
   Genes: WP_079554398.1
Subsystem: TCA cycle

1. Alcohol dehydrogenase  glycerol  NADP, EC 1.1.1.72
   D-Glyceraldehyde + H+ + NADPH => Glycerol + NADP+  (cytosol)
   Genes: WP_079552496.1
2. D-Glyceraldehyde dehydrogenase, EC 1.2.1.3
   D-Glyceraldehyde + H2O + NAD+ => (R)-Glycerate + 2 H+ + NADH  (cytosol)
   Genes: WP_079552171.1
Subsystem: Glycerolipid metabolism

1. Aminoacetaldehyde oxidation
   Aminoacetaldehyde + H2O + NAD+ => Glycine + 2 H+ + NADH  (cytosol)
   Genes: WP_079552171.1
Subsystem: Sulfur metabolism

1. Betaine-aldehyde dehydrogenase, EC 1.2.1.8
   Betaine aldehyde + H2O + NAD+ => Glycine betaine + 2 H+ + NADH  (cytosol)
   Genes: WP_079550418.1
2. SER AL, EC 4.3.1.19
   L-Serine => H+ + Pyruvate + Ammonia  (cytosol)
   Genes: WP_079553396.1
Subsystem: Glycine, serine and threonine metabolism

1. Betaine-aldehyde dehydrogenase, EC 1.2.1.8
   Betaine aldehyde + H2O + NADP+ => Glycine betaine + 2 H+ + NADPH  (cytosol)
   Genes: WP_079550418.1
2. CHOLINE-SULFATASE-RXN, EC 3.1.6.6
   H2O + Choline sulfate => Choline + H+ + Sulfate  (cytosol)
Subsystem: Alternate Carbon and Nitrogen source, Amines and Polyamines Metabolism

1. Choline dehydrogenase, EC 1.1.1.1
   Choline + NAD+ => Betaine aldehyde + H+ + NADH  (cytosol)
   Genes: WP_079550416.1 or WP_079552852.1
Subsystem: Other Amino Acid Metabolism

1. Choline sulfate ABC transporter
   ATP [cytosol] + H2O [cytosol] + Choline sulfate [periplasm] => ADP [cytosol] + H+ [cytosol] + Phosphate [cytosol] + Choline sulfate [cytosol]
Subsystem: Transport, ABC system

1. Cyanate transport via proton symport
   Cyanate [extracellular space] + H+ [extracellular space] => Cyanate [cytosol] + H+ [cytosol]
   Genes: WP_079550273.1
Subsystem: Putative Transporters

1. DCTP deaminase, EC 3.5.4.13
   CTP + H+ + H2O => Ammonium + UTP  (cytosol)
   Genes: WP_079551024.1
Subsystem: Pyrimidine metabolism

1. GTP cyclohydrolase II
   GTP + 3 H2O => Formate + 2 H+ + Diphosphate + 2 5 Diamino 6 hydroxy 4 5 phosphoribosylamino pyrimidine  (cytosol)
   Genes: WP_079551593.1 or WP_079552992.1
2. Diaminohydroxyphosphoribosylaminopyrimidine deaminase
   H+ + H2O + 2 5 Diamino 6 hydroxy 4 5 phosphoribosylamino pyrimidine => 5-Amino-6-(5'-phosphoribosylamino)uracil + Ammonium  (cytosol)
   Genes: WP_079551595.1
Subsystem: Riboflavin metabolism

1. 3-hydroxyacyl-CoA dehydratase (3-hydroxyisobutyryl-CoA) (mitochondria), EC 4.2.1.17
   H2O + 2-Methylprop-2-enoyl-CoA => (S)-3-Hydroxyisobutyryl-CoA  (cytosol)
Subsystem: Valine, leucine and isoleucine degradation

1. FAS200
   3 H+ + Malonyl-CoA + 2 NADPH + Octadecanoate (n-C18:0) => CO2 + CoA + H2O + 2 NADP+ + Arachidic acid  (cytosol)
2. PLCD
   H2O + Phosphatidyl 1D myo inositol => 1,2-Diacyl-sn-glycerol (dihexadecanoyl, n-C16:0) + H+ + 1D-myo-Inositol 1-phosphate  (cytosol)
Subsystem: Fatty Acid Metabolism

1. Fatty acid biosynthesis (n-C20:0)
   3 H+ + Malonyl-[acyl-carrier protein] + 2 NADPH + Octadecanoyl-ACP (n-C18:0ACP) => Acyl carrier protein + CO2 + H2O + 2 NADP+ + Eicosanoyl-ACP (n-C20:0)  (cytosol)
Subsystem: Fatty acid synthesis

1. Quinon:iron(III) oxidoreductase
   2 Fe3+ [extracellular space] + Ubiquinol [cytosol] => 2 Fe2+ [extracellular space] + 2 H+ [extracellular space] + Ubiquinone [cytosol]
Subsystem: Energy Metabolism

1. GADktpp, EC 1.1.99.3
   FAD [cytosol] + D-Gluconate [periplasm] <=> FADH2 [cytosol] + 2-Dehydro-D-gluconate [periplasm]
   Genes: WP_079550578.1 and WP_079550579.1
Subsystem: Glycolysis

1. Glyoxalate carboligase, EC 4.1.1.47
   2 Glyoxylate + H+ => CO2 + 2 Hydroxy 3 oxopropanoate  (cytosol)
   Genes: WP_079551986.1
2. 2 hydroxy 3 oxopropionate reductase  NAD, EC 1.1.1, 1.1.1.60
   (R)-Glycerate + NAD+ <=> H+ + NADH + 2 Hydroxy 3 oxopropanoate  (cytosol)
   Genes: WP_079554384.1
Subsystem: Carbohydrates and related molecules

1. Glutathione peridoxase, EC 1.11.1.9
   2 Reduced glutathione + Hydrogen peroxide => Oxidized glutathione + 2 H2O  (cytosol)
   Genes: WP_079551935.1
Subsystem: Glutathione metabolism

1. Hydroxymethylglutaryl-CoA lyase, EC 4.1.3.4
   Hydroxymethylglutaryl CoA => Acetoacetate + Acetyl-CoA  (cytosol)
   Genes: WP_079550453.1
Subsystem: Terpenoid backbone biosynthesis

1. Isocitrate dehydrogenase (NAD), EC 1.1.1.41
   Isocitrate + NAD+ <=> 2-Oxoglutarate + CO2 + NADH  (cytosol)
   Genes: WP_079554053.1
Subsystem: Citrate cycle (TCA cycle)

1. Potassium transport out via proton antiport
   Potassium [cytosol] + H+ [extracellular space] => H+ [cytosol] + Potassium [extracellular space]
   Genes: WP_079551454.1 or WP_079551458.1 or WP_079551464.1
2. Nitrite transport, extracellular
   Nitrite [cytosol] => Nitrite [extracellular space]
   Genes: WP_079551466.1
Subsystem: Channel-type facilitator

1. 2C-methyl-D-erythritol 2,4 cyclodiphosphate dehydratase
   2-C-methyl-D-erythritol 2,4-cyclodiphosphate + H+ => 1-hydroxy-2-methyl-2-(E)-butenyl 4-diphosphate + H2O  (cytosol)
   Genes: WP_079552134.1
Subsystem: Polyprenyl Metabolism

1. (S)-Methylmalonate semialdehyde:NAD+ oxidoreductase (CoA-propanoylating), EC 1.2.1.27
   CoA + NAD+ + (S)-Methylmalonate semialdehyde => CO2 + NADH + Propanoyl-CoA  (cytosol)
   Genes: WP_079551846.1
Subsystem: Propanoate metabolism

1. Ammomnium proton dissociation
   H+ + Ammonia <=> Ammonium  (cytosol)
   Genes: none (spontaneous)
Subsystem: Other

1. Nucleoside-triphosphatase (ATP), EC 3.6.4.9
   ATP + H2O => ADP + H+ + Phosphate  (cytosol)
   Genes: WP_079551324.1 or WP_079552557.1 or WP_079552575.1
2. ATP maintenance requirement, EC 3.6.1.15, 3.6.1.3, 3.6.1.5
   ATP + H2O => ADP + H+ + Phosphate  (cytosol)
   Genes: none (spontaneous)
Subsystem: Biomass and maintenance functions

1. 3-oxoacid CoA-transferase (Succinyl-CoA: acetoacetate), EC 2.8.3.5
   Acetoacetate + Succinyl-CoA => Acetoacetyl-CoA + Succinate  (cytosol)
   Genes: WP_079552906.1 or WP_079552908.1 or (WP_079552906.1 and WP_079552908.1)
Subsystem: Central Metabolism

1. Pyruvate dehydrogenase (lipoamide), EC 1.2.4.1
   H+ + Pyruvate + Lipoamide => CO2 + S-Acetyldihydrolipoamide  (cytosol)
   Genes: WP_079553913.1
2. Pyruvate dehydrogenase (dihydrolipoamide) reversible, EC 2.3.1.12
   CoA + S-Acetyldihydrolipoamide <=> Acetyl-CoA + Dihydrolipoamide  (cytosol)
   Genes: WP_079553914.1
Subsystem: Gluconeogenesis

1. Polyphosphate kinase
   ATP + Diphosphate => ADP + Inorganic triphosphate  (cytosol)
   Genes: WP_079553825.1
Subsystem: Respiration

1. Pyridoxine oxidase, EC 1.4.3.5
   O2 + Pyridoxine => Hydrogen peroxide + Pyridoxal  (cytosol)
   Genes: WP_079550802.1 or WP_079551319.1
Subsystem: Vitamin B6 metabolism

1. Pyridoxal oxidase, EC 1.4.3.5
   2 Hydrogen peroxide + Pyridoxamine => 2 H2O + Ammonium + 0.5 O2 + Pyridoxal  (cytosol)
   Genes: WP_079550802.1
Subsystem: Pyridoxine Metabolism

1. Sucrose phosphate synthase, EC 2.4.1.14
   D-Fructose 6-phosphate + UDPglucose => H+ + Sucrose 6-phosphate + UDP  (cytosol)
   Genes: WP_079553385.1
Subsystem: Glycogen and sucrose metabolism

1. Serine-pyruvate aminotransferase, EC 2.6.1.51
   Pyruvate + L-Serine <=> L-Alanine + Hydroxypyruvate  (cytosol)
   Genes: WP_079554316.1
Subsystem: Alanine, aspartate and glutamate metabolism

1. Succinyl-coA reductase (NADPH), EC 1.2.1.76
   H+ + NADPH + Succinyl-CoA <=> CoA + NADP+ + Succinic semialdehyde  (cytosol)
   Genes: WP_079551896.1
Subsystem: Oxidoreduction of electron transfer metabolites

1. Succinate transport via ABC system
   ATP [cytosol] + H2O [cytosol] + Succinate [extracellular space] => ADP [cytosol] + H+ [cytosol] + Phosphate [cytosol] + Succinate [cytosol]
   Genes: WP_079552879.1
Subsystem: SUCC transport

1. Sulfite reductase  NADPH2, EC 1.8.1.2
   4 H+ + 3 NADPH + Sulfite => 3 H2O + Hydrogen sulfide + 3 NADP+  (cytosol)
   Genes: WP_079553101.1 or WP_079553103.1
Subsystem: Phosphate and sulfur

1. Hydrogen peroxide reductase (thioredoxin), EC 1.11.1.16
   Hydrogen peroxide + Reduced thioredoxin => 2 H2O + Oxidized thioredoxin  (cytosol)
   Genes: (WP_079552797.1 and WP_079553900.1) or (WP_079553900.1 and WP_079554678.1) or (WP_079554376.1 and WP_079554579.1)
Subsystem: Cofactor and Prosthetic Group Metabolism

1. Thiaminase, EC 3.5.99.2
   H2O + Thiamin => 4-Amino-5-hydroxymethyl-2-methylpyrimidine + 4-Methyl-5-(2-hydroxyethyl)-thiazole + H+  (cytosol)
   Genes: WP_079554328.1
Subsystem: Thiamine metabolism

1. Uricase, EC 1.7.3.3
   2 H2O + O2 + Urate => Allantoin + CO2 + Hydrogen peroxide  (cytosol)
   Genes: WP_079553975.1 or WP_079553977.1
Subsystem: Nucleotides and nucleic acids